Organism: Parabacteroides goldsteinii dnLKV18. Proteins placed by automatic annotation (unreviewed entries).

Sub-pathway: L-serine from 3-phospho-D-glycerate
Step 2 of 3: phosphoserine transaminase (EC 2.6.1.52). Genes: serC (C803_02027, S0GSU4)
  O-phospho-L-serine + 2-oxoglutarate = 3-phosphooxypyruvate + L-glutamate [RHEA:14329]
  4-(phosphooxy)-L-threonine + 2-oxoglutarate = (R)-3-hydroxy-2-oxo-4-phosphooxybutanoate + L-glutamate [RHEA:16573]
Step 3 of 3: phosphoserine phosphatase (EC 3.1.3.3). Genes: C803_00840 (S0GVF1)
  O-phospho-D-serine + H2O = D-serine + phosphate [RHEA:24873]
  O-phospho-L-serine + H2O = L-serine + phosphate [RHEA:21208]

Pathway: L-serine biosynthesis (amino-acid biosynthesis) in Parabacteroides goldsteinii dnLKV18.
